Pathway: Integrated stress response (ISR) signaling pathway - Podarcis muralis (common wall lizard)
KEGG pathway pmua04156
Organism: Podarcis muralis (common wall lizard) (Eukaryotes > Animals > Reptiles > Squamata)
Derived from the reference map by orthology, which does not show that the pathway is active here.
Class: Cellular Processes > Cell growth and death

Genes:
EIF2S2 (114599508): translation initiation factor 2 subunit 2 [K03238]
EIF2B1 (114587191): translation initiation factor eIF-2B subunit alpha [K03239]
EIF2B5 (114598092): translation initiation factor eIF-2B subunit epsilon [K03240]
EIF2B3 (114599077): translation initiation factor eIF-2B subunit gamma [K03241]
EIF2S3 (114596212): translation initiation factor 2 subunit 3 [K03242]
EIF2B4 (114595037): translation initiation factor eIF-2B subunit delta [K03680]
EIF2B2 (114591893): translation initiation factor eIF-2B subunit beta [K03754]
HSPA9 (114593634): stress-70 protein, mitochondrial [K04043]
HSPD1 (114607962): 60 kDa heat shock protein, mitochondrial [K04077; EC 5.6.1.7]
HSP90AA1 (114585294): heat shock protein HSP 90-alpha [K04079]
HSP90AB1 (114594537): heat shock protein HSP 90-beta [K04079]
ATF4 (114605162): cyclic AMP-dependent transcription factor ATF-4 [K04374]
DDIT3 (114592937): DNA damage-inducible transcript 3 protein isoform X1 [K04452]
114585615: tumor necrosis factor receptor superfamily member 10A-like [K04722]
114598952: tumor necrosis factor receptor superfamily member 10A-like isoform X1 [K04722]
PPP1CB (114594578): serine/threonine-protein phosphatase PP1-beta catalytic subunit [K06269; EC 3.1.3.16]
114594579: serine/threonine-protein phosphatase PP1-beta catalytic subunit-like [K06269; EC 3.1.3.16]
PPP1CA (114602049): serine/threonine-protein phosphatase PP1-alpha catalytic subunit [K06269; EC 3.1.3.16]
PPP1CC (114602733): serine/threonine-protein phosphatase PP1-gamma catalytic subunit isoform X1 [K06269; EC 3.1.3.16]
MTOR (114602439): serine/threonine-protein kinase mTOR isoform X1 [K07203; EC 2.7.11.1]
RPTOR (114588922): regulatory-associated protein of mTOR isoform X1 [K07204]
CHAC2 (114594865): glutathione-specific gamma-glutamylcyclotransferase 2 isoform X1 [K07232; EC 4.3.2.7]
CHAC1 (114605325): glutathione-specific gamma-glutamylcyclotransferase 1 [K07232; EC 4.3.2.7]
MLST8 (114584799): target of rapamycin complex subunit LST8 [K08266]
DDIT4 (114597250): DNA-damage-inducible transcript 4 [K08270]
GABARAP (114581486): gamma-aminobutyric acid receptor-associated protein [K08341]
114587647: gamma-aminobutyric acid receptor-associated protein-like 1 [K08341]
GABARAPL2 (114602042): gamma-aminobutyric acid receptor-associated protein-like 2 [K08341]
LONP1 (114588237): lon protease homolog, mitochondrial [K08675; EC 3.4.21.53]
EIF2AK3 (114581734): eukaryotic translation initiation factor 2-alpha kinase 3 isoform X1 [K08860; EC 2.7.11.1]
ATF3 (114594691): activating transcription factor 3 [K09032]
ATF5 (114581818): activating transcription factor 5 [K09044]
HSPA5 (114589526): endoplasmic reticulum chaperone BiP [K09490; EC 5.6.1.10]
PMAIP1 (114606656): phorbol-12-myristate-13-acetate-induced protein 1 [K10131]
TELO2 (114584428): telomere length regulation protein TEL2 homolog isoform X1 [K11137]
PPP1R15A (114581587): protein phosphatase 1 regulatory subunit 15A [K14019]
AKT1S1 (114608013): proline-rich AKT1 substrate 1 isoform X1 [K16184]
EIF2AK1 (114584353): eukaryotic translation initiation factor 2-alpha kinase 1 isoform X1 [K16194; EC 2.7.11.1]
EIF2AK2 (114594483): interferon-induced, double-stranded RNA-activated protein kinase [K16195; EC 2.7.11.1]
EIF2AK4 (114593667): eIF-2-alpha kinase GCN2 isoform X1 [K16196; EC 2.7.11.1]
PPP1R15B (114599290): protein phosphatase 1 regulatory subunit 15B [K17558]
TRIB3 (114599815): tribbles homolog 3 [K19518]
GRB10 (114582210): growth factor receptor-bound protein 10 isoform X1 [K20064]
114599746: DEP domain-containing mTOR-interacting protein-like [K20402]
DEPTOR (114600288): LOW QUALITY PROTEIN: DEP domain-containing mTOR-interacting protein-like [K20402]
TTI1 (114599861): TELO2-interacting protein 1 homolog isoform X1 [K20403]
FGF21 (114582678): fibroblast growth factor 21 [K22429]
CHCHD2 (114585605): coiled-coil-helix-coiled-coil-helix domain-containing protein 2 [K22758]
CHCHD10 (114586331): coiled-coil-helix-coiled-coil-helix domain-containing protein 10 [K22759]
OMA1 (114598934): metalloendopeptidase OMA1, mitochondrial [K23010; EC 3.4.24.-]
